Organism: Methylobacter tundripaludum. Proteins placed by automatic annotation (unreviewed entries).

Sub-pathway: D-alanine from L-alanine
Step 1 of 1: alanine racemase (EC 5.1.1.1). Genes: B0F88_104270 (A0A2S6H4R1)
  L-alanine = D-alanine [RHEA:20249]

Pathway: D-alanine biosynthesis (amino-acid biosynthesis) in Methylobacter tundripaludum.
